Organism: Sakesphorus luctuosus. Proteins placed by automatic annotation (unreviewed entries).

Sub-pathway: pyridoxine 5'-phosphate from D-erythrose 4-phosphate
Step 3 of 5: phosphoserine transaminase (EC 2.6.1.52). Genes: Psat1 (SAKLUC_R07236, A0A7K8Z9W8)
  O-phospho-L-serine + 2-oxoglutarate = 3-phosphooxypyruvate + L-glutamate [RHEA:14329]

Pathway: pyridoxine 5'-phosphate biosynthesis (cofactor biosynthesis) in Sakesphorus luctuosus.
